Thymidylate biosynthesis in Candidatus Bipolaricaulis sibiricus

Genome GCA_004102645.1 (Other_Bacteria); 4 of 7 orthologous groups present.

- NrdD, Anaerobic ribonucleoside-triphosphate reductase (COG1328; EC 1.1.98.6): BIP78_1648 (QAA77412.1, 722 aa)
- Dcd, dCTP deaminase (COG0717; EC 3.5.4.13): BIP78_1421 (QAA77187.1, 186 aa)
- ThyX, Thymidylate synthase, FAD-dependent (COG1351; EC 2.1.1.148): BIP78_1420 (QAA77186.1, 194 aa)
- Tmk, Thymidylate kinase (COG0125; EC 2.7.4.9): BIP78_0774 (QAA76540.1, 201 aa), BIP78_0799 (QAA76565.1, 426 aa)
Not found in this genome: Dut (COG0756), Dut2 (COG4508), ThyA (COG0207)
